A KEGG organism pathway
Organism: Trichomycterus rosablanca (Eukaryotes > Animals > Fishes > Siluriformes)
Derived from the reference map by orthology, which does not show that the pathway is active here.

[Genes]
  cdc34b (134302649): ubiquitin-conjugating enzyme E2 R [K02207; EC 2.3.2.23]
  ube2r2 (134330363): ubiquitin-conjugating enzyme E2 R [K02207; EC 2.3.2.23]
  uba52 (134302597): ubiquitin-large subunit ribosomal protein L40e [K02927]
  rps27a (134326505): ubiquitin-small subunit ribosomal protein S27Ae [K02977]
  skp1 (134330553): S-phase kinase-associated protein 1 [K03094]
  uba7 (134316949): ubiquitin-activating enzyme E1 [K03178; EC 6.2.1.45]
  uba1 (134333254): ubiquitin-activating enzyme E1 [K03178; EC 6.2.1.45]
  cul1a (134302470): cullin 1 [K03347]
  anapc1 (134314988): anaphase-promoting complex subunit 1 [K03348]
  anapc2 (134303286): anaphase-promoting complex subunit 2 [K03349]
  cdc27 (134333958): anaphase-promoting complex subunit 3 [K03350]
  anapc4 (134319977): anaphase-promoting complex subunit 4 [K03351]
  anapc5 (134318496): anaphase-promoting complex subunit 5 [K03352]
  cdc16 (134324098): anaphase-promoting complex subunit 6 [K03353]
  anapc7 (134318271): anaphase-promoting complex subunit 7 [K03354]
  cdc23 (134330101): anaphase-promoting complex subunit 8 [K03355]
  anapc10 (134333493): anaphase-promoting complex subunit 10 [K03357]
  anapc11 (134316246): anaphase-promoting complex subunit 11 [K03358]
  cdc26 (134303359): anaphase-promoting complex subunit 12 [K03359]
  fbxw11a (134308407): F-box and WD-40 domain protein 1/11 [K03362]
  fbxw11b (134332567): F-box and WD-40 domain protein 1/11 [K03362]
  cdc20 (134302526): cell division cycle 20, cofactor of APC complex [K03363]
  134302489: cell division cycle 20-like protein 1, cofactor of APC complex [K03364]
  fzr1b (134312138): cell division cycle 20-like protein 1, cofactor of APC complex [K03364]
  fzr1a (134318049): cell division cycle 20-like protein 1, cofactor of APC complex [K03364]
  rbx1 (134334626): E3 ubiquitin-protein ligase RBX1 [K03868; EC 2.3.2.32]
  cul3b (134302454): cullin 3 [K03869]
  cul2 (134309826): cullin 2 [K03870]
  vhl (134317184): von Hippel-Lindau disease tumor supressor [K03871]
  elocb (134302509): elongin-C [K03872]
  134321495: elongin-B [K03873]
  elob (134336008): elongin-B [K03873]
  skp2 (134330739): F-box and leucine-rich repeat protein 1 (S-phase kinase-associated protein 2) [K03875]
  map3k1 (134332431): mitogen-activated protein kinase kinase kinase 1 [K04416; EC 2.7.11.25]
  siah1 (134323242): E3 ubiquitin-protein ligase SIAH1 [K04506; EC 2.3.2.27]
  ube2l3a (134332372): ubiquitin-conjugating enzyme E2 L3 [K04552; EC 2.3.2.23]
  ube2l3b (134335196): ubiquitin-conjugating enzyme E2 L3 [K04552; EC 2.3.2.23]
  134301771: ubiquitin-conjugating enzyme E2 J2 [K04554; EC 2.3.2.23]
  ube2j2 (134333316): ubiquitin-conjugating enzyme E2 J2 [K04554; EC 2.3.2.23]
  ube2g2 (134316169): ubiquitin-conjugating enzyme E2 G2 [K04555; EC 2.3.2.23]
  prkn (134314416): parkin [K04556; EC 2.3.2.31]
  ube2kb (134326357): ubiquitin-conjugating enzyme (huntingtin interacting protein 2) [K04649; EC 2.3.2.23]
  ube2ka (134335962): ubiquitin-conjugating enzyme (huntingtin interacting protein 2) [K04649; EC 2.3.2.23]
  134317121: E3 ubiquitin ligase SMURF1/2 [K04678; EC 2.3.2.26]
  smurf1 (134331319): E3 ubiquitin ligase SMURF1/2 [K04678; EC 2.3.2.26]
  smurf2 (134335917): E3 ubiquitin ligase SMURF1/2 [K04678; EC 2.3.2.26]
  socs1b (134329194): suppressor of cytokine signaling 1 [K04694]
  socs1a (134336085): suppressor of cytokine signaling 1 [K04694]
  socs3b (134321881): suppressor of cytokine signaling 3 [K04696]
  socs3a (134335887): suppressor of cytokine signaling 3 [K04696]
  pias1a (134303945): E3 SUMO-protein ligase PIAS1 [K04706; EC 2.3.2.-]
  pias1b (134323220): E3 SUMO-protein ligase PIAS1 [K04706; EC 2.3.2.-]
  cbl (134334515): E3 ubiquitin-protein ligase CBL [K04707; EC 2.3.2.27]
  xiap (134319629): E3 ubiquitin-protein ligase XIAP [K04725; EC 2.3.2.27]
  wwp2 (134319201): NEDD4-like E3 ubiquitin-protein ligase WWP2 [K05630; EC 2.3.2.26]
  itcha (134316928): E3 ubiquitin-protein ligase Itchy [K05632; EC 2.3.2.26]
  itchb (134333987): E3 ubiquitin-protein ligase Itchy [K05632; EC 2.3.2.26]
  134309824: NEDD4-like E3 ubiquitin-protein ligase WWP1 [K05633; EC 2.3.2.26]
  mdm2 (134316505): E3 ubiquitin-protein ligase Mdm2 [K06643; EC 2.3.2.27]
  ube2c (134316314): ubiquitin-conjugating enzyme E2 C [K06688; EC 2.3.2.23]
  ube2d2 (134303619): ubiquitin-conjugating enzyme E2 D [K06689; EC 2.3.2.23]
  ube2d3 (134315078): ubiquitin-conjugating enzyme E2 D [K06689; EC 2.3.2.23]
  ube2d4 (134318427): ubiquitin-conjugating enzyme E2 D [K06689; EC 2.3.2.23]
  ube2d1b (134321667): ubiquitin-conjugating enzyme E2 D [K06689; EC 2.3.2.23]
  ube2d1a (134324887): ubiquitin-conjugating enzyme E2 D [K06689; EC 2.3.2.23]
  ube2d2l (134335970): ubiquitin-conjugating enzyme E2 D [K06689; EC 2.3.2.23]
  134318408: Rho-related BTB domain-containing protein 1/2 [K07868]
  rhobtb1 (134321670): Rho-related BTB domain-containing protein 1/2 [K07868]
  rhobtb4 (134335454): Rho-related BTB domain-containing protein 1/2 [K07868]
  mid1 (134328591): midline 1 [K08285; EC 2.3.2.27]
  ubb (134303016): ubiquitin B/C [K08770]
  ubc (134332191): ubiquitin B/C [K08770]
  stub1 (134310199): STIP1 homology and U-box containing protein 1 [K09561; EC 2.3.2.27]
  cop1 (134311370): E3 ubiquitin-protein ligase RFWD2 [K10143; EC 2.3.2.27]
  rchy1 (134335314): RING finger and CHY zinc finger domain-containing protein 1 [K10144; EC 2.3.2.27]
  fbxw7 (134326119): F-box and WD-40 domain protein 7 [K10260]
  fbxw8 (134335539): F-box and WD-40 domain protein 8 [K10264]
  klhl13 (134303343): kelch-like protein 9/13 [K10447]
  si:rp71-68n21.9 (134323920): kelch-like protein 9/13 [K10447]
  keap1a (134312121): kelch-like protein 19 [K10456]
  keap1b (134317103): kelch-like protein 19 [K10456]
  ercc8 (134317752): DNA excision repair protein ERCC-8 [K10570]
  det1 (134318757): de-etiolated-1 [K10571]
  134324513: ubiquitin-conjugating enzyme E2 A-like [K10573; EC 2.3.2.23]
  ube2g1a (134303052): ubiquitin-conjugating enzyme E2 G1 [K10575; EC 2.3.2.23]
  ube2g1b (134330336): ubiquitin-conjugating enzyme E2 G1 [K10575; EC 2.3.2.23]
  ube2h (134312646): ubiquitin-conjugating enzyme E2 H [K10576; EC 2.3.2.23]
  ube2ib (134310288): ubiquitin-conjugating enzyme E2 I [K10577]
  ube2ia (134331105): ubiquitin-conjugating enzyme E2 I [K10577]
  ube2j1 (134319864): ubiquitin-conjugating enzyme E2 J1 [K10578; EC 2.3.2.23]
  ube2m (134303597): ubiquitin-conjugating enzyme E2 M [K10579; EC 2.3.2.34]
  ube2na (134322837): ubiquitin-conjugating enzyme E2 N [K10580; EC 2.3.2.23]
  ube2o (134317130): ubiquitin-conjugating enzyme E2 O [K10581; EC 2.3.2.24]
  ube2ql1 (134304033): ubiquitin-conjugating enzyme E2 Q [K10582; EC 2.3.2.23]
  ube2q2 (134310903): ubiquitin-conjugating enzyme E2 Q [K10582; EC 2.3.2.23]
  ube2q1 (134323605): ubiquitin-conjugating enzyme E2 Q [K10582; EC 2.3.2.23]
  ube2s (134310211): ubiquitin-conjugating enzyme E2 S [K10583; EC 2.3.2.23]
  ube2z (134336062): ubiquitin-conjugating enzyme E2 Z [K10585; EC 2.3.2.23]
  birc6 (134324916): baculoviral IAP repeat-containing protein 6 (apollon) [K10586; EC 2.3.2.23]
  ube3a (134317209): ubiquitin-protein ligase E3 A [K10587; EC 2.3.2.26]
  ube3b (134335318): ubiquitin-protein ligase E3 B [K10588; EC 2.3.2.26]
  ube3c (134312502): ubiquitin-protein ligase E3 C [K10589; EC 2.3.2.26]
  trip12 (134323482): E3 ubiquitin-protein ligase TRIP12 [K10590; EC 2.3.2.26]
  nedd4a (134323364): E3 ubiquitin-protein ligase NEDD4 [K10591; EC 2.3.2.26]
  huwe1 (134333519): E3 ubiquitin-protein ligase HUWE1 [K10592; EC 2.3.2.26]
  ubr5 (134301327): E3 ubiquitin-protein ligase EDD1 [K10593; EC 2.3.2.26]
  herc2 (134317212): E3 ubiquitin-protein ligase HERC2 [K10595; EC 2.3.2.26]
  ube4a (134334134): ubiquitin conjugation factor E4 A [K10596; EC 2.3.2.27]
  ube4b (134333193): ubiquitin conjugation factor E4 B [K10597; EC 2.3.2.27]
  ppil2 (134335232): peptidyl-prolyl cis-trans isomerase-like 2 [K10598; EC 5.2.1.8]
  prpf19 (134319145): pre-mRNA-processing factor 19 [K10599; EC 2.3.2.27]
  ubox5 (134317560): U-box domain-containing protein 5 [K10600; EC 2.3.2.27]
  syvn1 (134319440): E3 ubiquitin-protein ligase synoviolin [K10601; EC 2.3.2.27]
  134301258: E3 ubiquitin-protein ligase NHLRC1 [K10602; EC 2.3.2.27]
  aire (134334813): autoimmune regulator [K10603]
  mgrn1b (134306327): E3 ubiquitin-protein ligase MGRN1 [K10604; EC 2.3.2.27]
  mgrn1a (134321411): E3 ubiquitin-protein ligase MGRN1 [K10604; EC 2.3.2.27]
  134322113: breast cancer type 1 susceptibility protein [K10605; EC 2.3.2.27]
  fancl (134314825): E3 ubiquitin-protein ligase FANCL [K10606; EC 2.3.2.27]
  trim32 (134303425): tripartite motif-containing protein 32 [K10607; EC 2.3.2.27]
  trim37 (134332187): tripartite motif-containing protein 37 [K10608; EC 2.3.2.27]
  cul4b (134319368): cullin 4 [K10609]
  cul4a (134328531): cullin 4 [K10609]
  ddb1 (134323619): DNA damage-binding protein 1 [K10610]
  rnf7 (134323366): RING-box protein 2 [K10611]
  cul5a (134334091): cullin 5 [K10612]
  134315202: E3 ubiquitin-protein ligase HERC3 [K10614; EC 2.3.2.26]
  herc4 (134314961): E3 ubiquitin-protein ligase HERC4 [K10615; EC 2.3.2.26]
  sae1 (134334082): ubiquitin-like 1-activating enzyme E1 A [K10684; EC 6.2.1.45]
  uba2 (134319251): ubiquitin-like 1-activating enzyme E1 B [K10685; EC 6.2.1.45]
  uba3 (134333090): NEDD8-activating enzyme E1 [K10686; EC 6.2.1.64]
  ube2wa (134302356): ubiquitin-conjugating enzyme E2 W [K10688; EC 2.3.2.23, 2.3.2.25]
  uba6 (134327091): ubiquitin-activating enzyme E1-like protein 2 [K10699; EC 6.2.1.45]
  anapc13 (134330666): anaphase-promoting complex subunit 13 [K12456]
  nedd4l (134330345): E3 ubiquitin-protein ligase NEDD4-like [K13305; EC 2.3.2.26]
  birc2 (134330951): baculoviral IAP repeat-containing protein 2/3 [K16060]
  birc7 (134333878): baculoviral IAP repeat-containing protein 7/8 [K16061]
  pias2 (134335257): E3 SUMO-protein ligase PIAS2 [K16063; EC 2.3.2.-]
  pias4b (134302743): E3 SUMO-protein ligase PIAS4 [K16065; EC 2.3.2.27]
  pias4a (134331192): E3 SUMO-protein ligase PIAS4 [K16065; EC 2.3.2.27]
  ube2e2 (134301002): ubiquitin-conjugating enzyme E2 E [K20217; EC 2.3.2.23]
  ube2e3 (134324328): ubiquitin-conjugating enzyme E2 E [K20217; EC 2.3.2.23]
  ube2e1 (134329241): ubiquitin-conjugating enzyme E2 E [K20217; EC 2.3.2.23]
  134329251: ubiquitin-conjugating enzyme E2 E [K20217; EC 2.3.2.23]
  cblb (134332123): E3 ubiquitin-protein ligase CBL-B [K22517; EC 2.3.2.27]
  cblc (134310571): E3 ubiquitin-protein ligase CBL-C [K22518; EC 2.3.2.27]
  anapc15 (134334748): anaphase-promoting complex subunit 15 [K25228]
  anapc16 (134321832): anaphase-promoting complex subunit 16 [K25229]

This pathway is Ubiquitin mediated proteolysis - Trichomycterus rosablanca.
KEGG pathway trn04120
Class: Genetic Information Processing > Folding, sorting and degradation
